A KEGG organism pathway
Organism: Martelella sp. AD-3 (Prokaryotes > Bacteria > Alphaproteobacteria > Martelella)
Projected from a reference pathway through KEGG orthologs, so not all of it need apply to this organism.

[Reaction sequence 1 (genes listed for only part of it)]
(1) GTP => 2,5-Diamino-6-(5-phospho-D-ribosylamino)pyrimidin-4(3H)-one. GTP + 4 H2O <=> Formate + 2,5-Diamino-6-(5-phospho-D-ribosylamino)pyrimidin-4(3H)-one + 2 Orthophosphate (R00425, EC 3.5.4.25). Catalysed by GTP cyclohydrolase II: AZF01_18945; 3,4-dihydroxy 2-butanone 4-phosphate synthase / GTP cyclohydrolase II: AZF01_00920.
(2) 2,5-Diamino-6-(5-phospho-D-ribosylamino)pyrimidin-4(3H)-one => 5-Amino-6-(5'-phosphoribosylamino)uracil. 2,5-Diamino-6-(5-phospho-D-ribosylamino)pyrimidin-4(3H)-one + H2O <=> 5-Amino-6-(5'-phosphoribosylamino)uracil + Ammonia (R03459, EC 3.5.4.26). Catalysed by diaminohydroxyphosphoribosylaminopyrimidine deaminase / 5-amino-6-(5-phosphoribosylamino)uracil reductase: AZF01_00915.
(3) 5-Amino-6-(5'-phosphoribosylamino)uracil => 5-Amino-6-(5'-phospho-D-ribitylamino)uracil. 5-Amino-6-(5'-phospho-D-ribitylamino)uracil + NADP+ <=> 5-Amino-6-(5'-phosphoribosylamino)uracil + NADPH + H+ (R03458, EC 1.1.1.193). Catalysed by diaminohydroxyphosphoribosylaminopyrimidine deaminase / 5-amino-6-(5-phosphoribosylamino)uracil reductase: AZF01_00915.
(4) 5-Amino-6-(5'-phospho-D-ribitylamino)uracil => 5-Amino-6-(1-D-ribitylamino)uracil. Reaction R07280. No gene is listed for this step.
(5) New starting compound: D-Ribulose 5-phosphate => L-3,4-Dihydroxybutan-2-one 4-phosphate. D-Ribulose 5-phosphate <=> L-3,4-Dihydroxybutan-2-one 4-phosphate + Formate (R07281, EC 4.1.99.12). Catalysed by 3,4-dihydroxy 2-butanone 4-phosphate synthase / GTP cyclohydrolase II: AZF01_00920.
(6) 5-Amino-6-(1-D-ribitylamino)uracil + L-3,4-Dihydroxybutan-2-one 4-phosphate => 6,7-Dimethyl-8-(D-ribityl)lumazine. 5-Amino-6-(1-D-ribitylamino)uracil + L-3,4-Dihydroxybutan-2-one 4-phosphate <=> 6,7-Dimethyl-8-(D-ribityl)lumazine + 2 H2O + Orthophosphate (R04457, EC 2.5.1.78). Catalysed by 6,7-dimethyl-8-ribityllumazine synthase: AZF01_00925.
(7) 6,7-Dimethyl-8-(D-ribityl)lumazine => Riboflavin. 2 6,7-Dimethyl-8-(D-ribityl)lumazine <=> Riboflavin + 5-Amino-6-(1-D-ribitylamino)uracil (R00066, EC 2.5.1.9). Catalysed by riboflavin synthase: AZF01_03640.
(8) Riboflavin => FMN. ATP + Riboflavin <=> ADP + FMN (R00549, EC 2.7.1.26). Catalysed by riboflavin kinase / FMN adenylyltransferase: AZF01_12890.
(9) FMN => FAD. ATP + FMN <=> Diphosphate + FAD (R00161, EC 2.7.7.2). Catalysed by riboflavin kinase / FMN adenylyltransferase: AZF01_12890.

[Further reactions]
* Dimethylallyl phosphate + Reduced FMN => Prenylated FMNH2. Dimethylallyl phosphate + Reduced FMN <=> Prenylated FMNH2 + Orthophosphate (R11225, EC 2.5.1.129). Catalysed by flavin prenyltransferase: AZF01_03605.
* Prenol => Dimethylallyl phosphate. Prenol + ATP <=> Dimethylallyl phosphate + ADP (R12897, EC 2.7.1.-). Catalysed by hydroxyethylthiazole kinase: AZF01_13435.

This pathway is Riboflavin metabolism - Martelella sp. AD-3.
KEGG pathway maad00740
Class: Metabolism > Metabolism of cofactors and vitamins
